Organism: Trifolium pratense
Source: MapMan bin assignment (PLAZA 5.0)

Genes assigned to this bin (95):
TPR.G1100, TPR.G11099, TPR.G11974, TPR.G12332, TPR.G12529, TPR.G12535, TPR.G12840, TPR.G12903, TPR.G13044, TPR.G13051, TPR.G13055, TPR.G13065, TPR.G13150, TPR.G14435, TPR.G14579, TPR.G14661, TPR.G16055, TPR.G16057, TPR.G16686, TPR.G16693, TPR.G1686, TPR.G17306, TPR.G17566, TPR.G17663, TPR.G1845,
TPR.G18592, TPR.G18662, TPR.G19160, TPR.G1939, TPR.G19690, TPR.G19951, TPR.G19981, TPR.G2162, TPR.G2231, TPR.G22655, TPR.G23085, TPR.G23434, TPR.G23723, TPR.G23810, TPR.G24274, TPR.G24437, TPR.G24472, TPR.G24876, TPR.G24932, TPR.G24967, TPR.G25410, TPR.G25716, TPR.G26862, TPR.G27043, TPR.G27373,
TPR.G27407, TPR.G27408, TPR.G27411, TPR.G28288, TPR.G28729, TPR.G28770, TPR.G28958, TPR.G29065, TPR.G29568, TPR.G30687, TPR.G31251, TPR.G31711, TPR.G32120, TPR.G33473, TPR.G33711, TPR.G34027, TPR.G3440, TPR.G35585, TPR.G35730, TPR.G35783, TPR.G3581, TPR.G36082, TPR.G36906, TPR.G37053, TPR.G38679,
TPR.G38852, TPR.G38899, TPR.G38906, TPR.G40133, TPR.G40440, TPR.G4100, TPR.G4103, TPR.G4233, TPR.G4470, TPR.G4638, TPR.G4772, TPR.G4889, TPR.G5269, TPR.G5418, TPR.G6805, TPR.G7206, TPR.G7662, TPR.G7704, TPR.G8036, TPR.G9171

MapMan bin: RNA biosynthesis > transcriptional regulation > WRKY transcription factor activity > transcription factor (WRKY)
Identifier: 15.5.22.1
Parent bin: RNA biosynthesis > transcriptional regulation > WRKY transcription factor activity
